Organism: Scytalopus superciliaris. Proteins placed by automatic annotation (unreviewed entries).

Member: diphosphomevalonate decarboxylase (EC 4.1.1.33). Genes: Mvd (SCYSUP_R10697, A0A7L1Z0G0)
  (R)-5-diphosphomevalonate + ATP = isopentenyl diphosphate + ADP + CO2 + phosphate [RHEA:23732]
Member: 7-dehydrocholesterol reductase (EC 1.3.1.21). Genes: Dhcr7 (SCYSUP_R12420, A0A7L1YRN0)
  cholesterol + NADP(+) = 7-dehydrocholesterol + NADPH + H(+) [RHEA:23984]
  7-dehydrodesmosterol + NADPH + H(+) = desmosterol + NADP(+) [RHEA:46740]
Member: Delta(14)-sterol reductase (EC 1.3.1.70). Genes: Lbr (SCYSUP_R08421, A0A7L1YVK4)
  4,4-dimethyl-8,14-cholestadien-3beta-ol + NADPH + H(+) = 4,4-dimethyl-5alpha-cholest-8-en-3beta-ol + NADP(+) [RHEA:46812]
  4,4-dimethyl-5alpha-cholesta-8,24-dien-3beta-ol + NADP(+) = 4,4-dimethyl-5alpha-cholesta-8,14,24-trien-3beta-ol + NADPH + H(+) [RHEA:18561]
  5alpha-cholest-8,14-dien-3beta-ol + NADPH + H(+) = 5alpha-cholest-8-en-3beta-ol + NADP(+) [RHEA:46456]

Pathway: cholesterol biosynthesis (steroid biosynthesis) in Scytalopus superciliaris.
